Monobactam biosynthesis - Sodalis endosymbiont of Henestaris halophilus
KEGG pathway seny00261
Organism: Sodalis endosymbiont of Henestaris halophilus (Prokaryotes > Bacteria > Enterobacteria > Sodalis)
Derived from the reference map by orthology, which does not show that the pathway is active here.
Only part of this genome's gene assignments is listed here.
Class: Metabolism > Biosynthesis of other secondary metabolites

Monobactams are beta-lactam antibiotics containing a monocyclic beta-lactam nucleus, which is structurally different from penicillin and cephalosporin core structures with another fused ring. This diagram shows biosynthesis of nocardicin A, a naturally occurring monobactam, via the pentapeptide formed by condensation of L-4-hydroxyphenylglycine (L-pHPG), L-arginine and L-serine. Other naturally occurring monobactams are also shown but the biosynthetic pathway is not yet fully characterized. Sulfazecin and other 3-aminomonobactamic acid derivatives are derived from serine or threonine, and tabtoxinine-beta-lactam is a phytotoxin. Aztreonam, a synthetic monobactam originally isolated as SQ 26,180 from Chromobacterium violaceum, is the first clinically used monobactam.

## Reactions
  L-Aspartate => 4-Phospho-L-aspartate. ATP + L-Aspartate <=> ADP + 4-Phospho-L-aspartate (R00480, EC 2.7.2.4). Catalysed by bifunctional aspartokinase / homoserine dehydrogenase 1: thrA (HBA_0310).
  Pyruvate + L-Aspartate 4-semialdehyde => (2S,4S)-4-Hydroxy-2,3,4,5-tetrahydrodipicolinate. L-Aspartate 4-semialdehyde + Pyruvate <=> (2S,4S)-4-Hydroxy-2,3,4,5-tetrahydrodipicolinate + H2O (R10147, EC 4.3.3.7). Catalysed by 4-hydroxy-tetrahydrodipicolinate synthase: dapA (HBA_0862).
  (2S,4S)-4-Hydroxy-2,3,4,5-tetrahydrodipicolinate => 2,3,4,5-Tetrahydrodipicolinate. 2,3,4,5-Tetrahydrodipicolinate + NAD+ + H2O <=> (2S,4S)-4-Hydroxy-2,3,4,5-tetrahydrodipicolinate + NADH + H+ (R04198, EC 1.17.1.8). Catalysed by 4-hydroxy-tetrahydrodipicolinate reductase: dapB (HBA_0296).
  (2S,4S)-4-Hydroxy-2,3,4,5-tetrahydrodipicolinate => 2,3,4,5-Tetrahydrodipicolinate. 2,3,4,5-Tetrahydrodipicolinate + NADP+ + H2O <=> (2S,4S)-4-Hydroxy-2,3,4,5-tetrahydrodipicolinate + NADPH + H+ (R04199, EC 1.17.1.8). Catalysed by 4-hydroxy-tetrahydrodipicolinate reductase: dapB.

## Other genes on the map
  asd (HBA_0121): aspartate-semialdehyde dehydrogenase [K00133; EC 1.2.1.11]
